Organism: Actinosynnema pretiosum. Proteins placed by automatic annotation (unreviewed entries).

Member: glucose-1-phosphate adenylyltransferase (EC 2.7.7.27). Genes: glgC (CNX65_03935, A0A290Z0L0)
  alpha-D-glucose 1-phosphate + ATP + H(+) = ADP-alpha-D-glucose + diphosphate [RHEA:12120]
Member: maltokinase (EC 2.7.1.175). Genes: CNX65_29900 (A0A290ZDD6)
  D-maltose + ATP = alpha-maltose 1-phosphate + ADP + H(+) [RHEA:31915]

Pathway: glycogen biosynthesis (glycan biosynthesis) in Actinosynnema pretiosum.
